7-cyano-7-deazaguanine biosynthesis in Methanimicrococcus blatticola

Class: Purine metabolism. Proteins placed by automatic annotation (unreviewed entries).

Member: 7-cyano-7-deazaguanine synthase (EC 6.3.4.20). Genes: queC (C7391_0671, A0A484F4V1)
  7-carboxy-7-carbaguanine + NH4(+) + 2 ATP = 7-cyano-7-carbaguanine + 2 AMP + 2 diphosphate + 2 H(+) [RHEA:27982]
